Myo-inositol biosynthesis in Aspergillus carbonarius ITEM 5010

Class: Polyol metabolism. Proteins placed by automatic annotation (unreviewed entries).

Sub-pathway: myo-inositol from D-glucose 6-phosphate
Step 1 of 2: inositol-3-phosphate synthase (EC 5.5.1.4). Genes: ASPCADRAFT_210105 (A0A1R3RED4)
  D-glucose 6-phosphate = 1D-myo-inositol 3-phosphate [RHEA:10716]
Step 2 of 2: inositol-phosphate phosphatase (EC 3.1.3.25). Genes: ASPCADRAFT_209917 (A0A1R3RDW7)
  a myo-inositol phosphate + H2O = myo-inositol + phosphate [RHEA:24056]
